Protoheme biosynthesis in Leucopsar rothschildi

Class: Porphyrin-containing compound metabolism. Proteins placed by automatic annotation (unreviewed entries).

Sub-pathway: protoheme from protoporphyrin-IX
Step 1 of 1: protoporphyrin ferrochelatase (EC 4.98.1.1). Genes: Fech (LEUROT_R10928, A0A7K8E4K1)
  heme b + 2 H(+) = protoporphyrin IX + Fe(2+) [RHEA:22584]
